One subsystem of EMBL GEMs Paenibacillus glucanolyticus 5162, a genome-scale metabolic model of Paenibacillus glucanolyticus 5162: 3 reactions and 1 gene.
The model file names no subsystems; reactions are grouped by the subsystem or pathway that their identifiers have in BiGG, VMH, KEGG or MetaCyc, so a group may be only a fragment of its pathway.

1. Fatty acid  CoA ligase  hexadecanoate, EC 6.2.1.3
   ATP + CoA + Hexadecanoate (n-C16:0) → AMP + Palmitoyl-CoA (n-C16:0CoA) + Diphosphate  (cytosol)
   Genes: WP_036644357.1

2. Fatty acid  CoA ligase  hexadecenoate
   ATP + CoA + Hexadecenoate (n-C16:1) → AMP + Hexadecenoyl-CoA (n-C16:1CoA) + Diphosphate  (cytosol)
   Genes: WP_036644357.1

3. Fatty acid  CoA ligase  octadecenoate
   ATP + CoA + Octadecenoate (n-C18:1) → AMP + Octadecenoyl-CoA (n-C18:1CoA) + Diphosphate  (cytosol)
   Genes: WP_036644357.1

Subsystem: Fatty acid activation